A KEGG organism pathway
Organism: Cardiobacterium hominis (Prokaryotes > Bacteria > other Gammaproteobacteria > Cardiobacterium)
Derived from the reference map by orthology, which does not show that the pathway is active here.
Only part of this genome's gene assignments is listed here.

Reaction sequence 1
1. Pantothenate => D-4'-Phosphopantothenate. ATP + Pantothenate <=> ADP + D-4'-Phosphopantothenate (R03018, EC 2.7.1.33). Catalysed by type III pantothenate kinase: coaX (NCTC10426_02362).
2. D-4'-Phosphopantothenate => (R)-4'-Phosphopantothenoyl-L-cysteine. CTP + D-4'-Phosphopantothenate + L-Cysteine <=> CMP + Diphosphate + (R)-4'-Phosphopantothenoyl-L-cysteine (R04231, EC 6.3.2.5). Catalysed by phosphopantothenoylcysteine decarboxylase / phosphopantothenate---cysteine ligase: coaBC (NCTC10426_01383).
3. (R)-4'-Phosphopantothenoyl-L-cysteine => Pantetheine 4'-phosphate. (R)-4'-Phosphopantothenoyl-L-cysteine <=> Pantetheine 4'-phosphate + CO2 (R03269, EC 4.1.1.36). Catalysed by phosphopantothenoylcysteine decarboxylase / phosphopantothenate---cysteine ligase: coaBC.
4. Pantetheine 4'-phosphate <=> Dephospho-CoA. ATP + Pantetheine 4'-phosphate <=> Diphosphate + Dephospho-CoA (R03035, EC 2.7.7.3). Catalysed by pantetheine-phosphate adenylyltransferase: coaD (NCTC10426_00922).
5. Dephospho-CoA => CoA. ATP + Dephospho-CoA <=> ADP + CoA (R00130, EC 2.7.1.24). Catalysed by dephospho-CoA kinase: coaE (NCTC10426_01127).

Further reactions
L-Valine <=> 3-Methyl-2-oxobutanoic acid. L-Valine + 2-Oxoglutarate <=> 3-Methyl-2-oxobutanoic acid + L-Glutamate (R01214, EC 2.6.1.42). Catalysed by branched-chain amino acid aminotransferase: ilvE (NCTC10426_01843).
CoA + Apo-[acyl-carrier protein] => Acyl-carrier protein + Adenosine 3',5'-bisphosphate. CoA + Apo-[acyl-carrier protein] <=> Adenosine 3',5'-bisphosphate + Acyl-carrier protein (R01625, EC 2.7.8.7). Catalysed by holo-[acyl-carrier protein] synthase: acpS (NCTC10426_00199).
Pyruvate => (S)-2-Acetolactate. (S)-2-Acetolactate + CO2 <=> 2 Pyruvate (R00226, EC 2.2.1.6). Catalysed by acetolactate synthase I/II/III large subunit: ilvI (NCTC10426_02155); acetolactate synthase I/III small subunit: ilvH (NCTC10426_02156).
(S)-2-Acetolactate => (R)-2,3-Dihydroxy-3-methylbutanoate. (R)-2,3-Dihydroxy-3-methylbutanoate + NADP+ <=> (S)-2-Acetolactate + NADPH + H+ (R04439, EC 1.1.1.86). Catalysed by ketol-acid reductoisomerase: ilvC (NCTC10426_02158).
(R)-2,3-Dihydroxy-3-methylbutanoate => 3-Methyl-2-oxobutanoic acid. (R)-2,3-Dihydroxy-3-methylbutanoate <=> 3-Methyl-2-oxobutanoic acid + H2O (R04441, EC 4.2.1.9). Catalysed by dihydroxy-acid dehydratase: ilvD (NCTC10426_00196).
Pantetheine => Pantetheine 4'-phosphate. ATP + Pantetheine <=> ADP + Pantetheine 4'-phosphate (R02971, EC 2.7.1.33). Catalysed by type III pantothenate kinase: coaX.
N-((R)-Pantothenoyl)-L-cysteine => (R)-4'-Phosphopantothenoyl-L-cysteine. ATP + N-((R)-Pantothenoyl)-L-cysteine <=> ADP + (R)-4'-Phosphopantothenoyl-L-cysteine (R04391, EC 2.7.1.33). Catalysed by type III pantothenate kinase: coaX.

Name of this pathway: Pantothenate and CoA biosynthesis - Cardiobacterium hominis
KEGG pathway chj00770
Class: Metabolism > Metabolism of cofactors and vitamins

Modules complete in this genome
Valine/isoleucine biosynthesis, pyruvate => valine / 2-oxobutanoate => isoleucine (M00019)
Coenzyme A biosynthesis, pantothenate => CoA (M00120)
